Organism: Pseudemcibacter aquimaris Y4, genome GCF_028869115.1 (Alphaproteobacteria); 7 of 11 orthologous groups of one pathway present.

- Gdh, Glucose 1-dehydrogenase (COG1063; EC 1.1.1.47): KW060_RS00140 (WP_249036447.1, 341 aa)
  (1) D-glucose + NADP(+) = D-glucono-1,5-lactone + NADPH + H(+). (2) D-glucose + NAD(+) = D-glucono-1,5-lactone + NADH + H(+)
- Gld, Glucose 1-dehydrogenase (COG2303; EC 1.1.5.9): KW060_RS10795 (WP_249034835.1, 565 aa), KW060_RS10800 (WP_249034836.1, 565 aa), KW060_RS11100 (WP_249034896.1, 561 aa), KW060_RS12005 (WP_249037086.1, 562 aa)
  a quinone + D-glucose = D-glucono-1,5-lactone + a quinol
- Gad, Gluconate dehydratase (COG4948; EC 4.2.1.39): KW060_RS07395 (WP_249034173.1, 323 aa), KW060_RS11955 (WP_249037096.1, 329 aa)
  D-gluconate = 2-dehydro-3-deoxy-D-gluconate + H2O
- CutA, Glyceraldehyde dehydrogenase large chain (COG1529; EC 1.2.99.8): KW060_RS00440 (WP_249036504.1, 712 aa), KW060_RS00535 (WP_249036523.1, 737 aa), KW060_RS01105 (WP_249036633.1, 747 aa), KW060_RS03850 (WP_249035053.1, 739 aa), KW060_RS10975 (WP_249034871.1, 801 aa)
  D-glyceraldehyde + A + H2O = (R)-glycerate + AH2 + H(+)
- CutB, Glyceraldehyde dehydrogenase medium chain (COG1319; EC 1.2.99.8): KW060_RS10980 (WP_249034872.1, 328 aa)
  D-glyceraldehyde + A + H2O = (R)-glycerate + AH2 + H(+)
- CutC, Glyceraldehyde dehydrogenase small chain (COG2080; EC 1.2.99.8): KW060_RS00445 (WP_249036505.1, 155 aa), KW060_RS00530 (WP_249036522.1, 155 aa), KW060_RS01110 (WP_249036634.1, 152 aa), KW060_RS03845 (WP_249035052.1, 154 aa), KW060_RS10970 (WP_249034870.1, 215 aa)
  D-glyceraldehyde + A + H2O = (R)-glycerate + AH2 + H(+)
- GckA, Glycerate 2-kinase (COG2379; EC 2.7.1.165): KW060_RS04935 (WP_249035264.1, 409 aa)
  (R)-glycerate + ATP = (2R)-2-phosphoglycerate + ADP + H(+)
Not found in this genome: Gnl (COG3386), GntK (COG3265), GntF (COG1070), GarK (COG1929)

Pathway or system: Non-phosphorylated Entner-Doudoroff pathway.
